Organism: Corallococcus exercitus. Proteins placed by automatic annotation (unreviewed entries).

Sub-pathway: (S)-tetrahydrodipicolinate from L-aspartate
Step 1 of 4: aspartate kinase (EC 2.7.2.4). Genes: HMI49_36265 (A0A3A8I6Y7), HMI49_18910 (A0A7Y4KK46), HMI49_42505 (A0A7Y4NXX4)
  L-aspartate + ATP = 4-phospho-L-aspartate + ADP [RHEA:23776]
Step 3 of 4: 4-hydroxy-tetrahydrodipicolinate synthase (EC 4.3.3.7). Genes: dapA (HMI49_39115, A0A7Y4NW08)
  L-aspartate 4-semialdehyde + pyruvate = (2S,4S)-4-hydroxy-2,3,4,5-tetrahydrodipicolinate + H2O + H(+) [RHEA:34171]
Step 4 of 4: 4-hydroxy-tetrahydrodipicolinate reductase (EC 1.17.1.8). Genes: dapB (HMI49_39120, A0A7Y4KSP7)
  (S)-2,3,4,5-tetrahydrodipicolinate + NAD(+) + H2O = (2S,4S)-4-hydroxy-2,3,4,5-tetrahydrodipicolinate + NADH + H(+) [RHEA:35323]
  (S)-2,3,4,5-tetrahydrodipicolinate + NADP(+) + H2O = (2S,4S)-4-hydroxy-2,3,4,5-tetrahydrodipicolinate + NADPH + H(+) [RHEA:35331]

Sub-pathway: DL-2,6-diaminopimelate from LL-2,6-diaminopimelate
Step 1 of 1: diaminopimelate epimerase (EC 5.1.1.7). Genes: dapF (HMI49_13180, A0A3A8ISL5)
  (2S,6S)-2,6-diaminopimelate = meso-2,6-diaminopimelate [RHEA:15393]

Sub-pathway: L-lysine from DL-2,6-diaminopimelate
Step 1 of 1: diaminopimelate decarboxylase (EC 4.1.1.20). Genes: lysA (HMI49_39110, A0A3A8HLC4)
  meso-2,6-diaminopimelate + H(+) = L-lysine + CO2 [RHEA:15101]

Not placed at a step:
Other members. Genes: asd (HMI49_27730, A0A7Y4KNI8)

Pathway: L-lysine biosynthesis via DAP pathway (amino-acid biosynthesis) in Corallococcus exercitus.
